Multi-process regulation > SnRK1-kinase regulatory system > SnRK1 protein kinase complex > regulatory subunit beta
Punica granatum, MapMan bin assignment (PLAZA 5.0)

Identifier: 27.3.1.2
Parent bin: Multi-process regulation > SnRK1-kinase regulatory system > SnRK1 protein kinase complex

Genes assigned to this bin (3):
- PGR004G2341
- PGR119G0817
- PGR119G2560
